Protein export - Acetobacter oryzoeni
KEGG pathway aoy03060
Organism: Acetobacter oryzoeni (Prokaryotes > Bacteria > Alphaproteobacteria > Acetobacter)
Derived from the reference map by orthology, which does not show that the pathway is active here.
Class: Genetic Information Processing > Folding, sorting and degradation

The protein export is the active transport of proteins from the cytoplasm to the exterior of the cell, or to the periplasmic compartment in Gram-negative bacteria. The sec dependent pathway is the general protein export system that transports newly synthesized proteins into or across the cell membrane. The translocation channel is formed from a conserved trimeric membrane protein complex, called the Sec61/SecY complex. The twin-arginine translocation (Tat) pathway is another protein transport system that transports folded proteins in bacteria, archaea, and chloroplasts. Many Tat systems comprise three functionally different membrane proteins, TatA, TatB, and TatC, but TatA and TatE seem to have overlapping functions, with TatA having by far the more important role.

## Genes
- secY (EOV40_004310): preprotein translocase subunit SecY [K03076]
- secE (EOV40_000795): preprotein translocase subunit SecE [K03073]
- secG (EOV40_005680): preprotein translocase subunit SecG [K03075]
- secF (EOV40_004845): protein translocase subunit SecF [K03074]
- secD (EOV40_004850): protein translocase subunit SecD [K12257]
- yajC (EOV40_008530): preprotein translocase subunit YajC [K03210]
- yidC (EOV40_003100): membrane protein insertase YidC [K03217]
- secA (EOV40_012730): preprotein translocase subunit SecA [K03070; EC 7.4.2.8]
- secB (EOV40_003740): protein-export chaperone SecB [K03071]
- EOV40_010430: protein-export chaperone SecB [K03071]
- EOV40_008110: signal recognition particle protein [K03106; EC 3.6.5.4]
- ffs (EOV40_000475): signal recognition particle sRNA small type [K01983]
- ftsY (EOV40_011960): signal recognition particle-docking protein FtsY [K03110]
- EOV40_003430: twin-arginine translocase TatA/TatE family subunit [K03116]
- tatB (EOV40_010140): twin-arginine translocase subunit TatB [K03117]
- tatC (EOV40_010135): twin-arginine translocase subunit TatC [K03118]
- lepB (EOV40_003005): signal peptidase I [K03100; EC 3.4.21.89]
- lspA (EOV40_003460): signal peptidase II [K03101; EC 3.4.23.36]
